Butanoate metabolism - Aurantimicrobium sp. MWH-Uga1
KEGG pathway auw00650
Organism: Aurantimicrobium sp. MWH-Uga1 (Prokaryotes > Bacteria > Actinomycetota > Aurantimicrobium)
Genes are placed on KEGG's reference pathway by orthology. The organism may not use every step.
Class: Metabolism > Carbohydrate metabolism

[GABA (gamma-Aminobutyrate) shunt (module M00027, partly present)]
1. L-Glutamate => 4-Aminobutanoate. Reaction R00261. No gene is listed for this step.
2. 4-Aminobutanoate <=> Succinate semialdehyde. 4-Aminobutanoate + 2-Oxoglutarate <=> Succinate semialdehyde + L-Glutamate (R01648, EC 2.6.1.19). Catalysed by 4-aminobutyrate aminotransferase / (S)-3-amino-2-methylpropionate transaminase / 5-aminovalerate transaminase: davT_1 (AURUGA1_00526).
3. Succinate semialdehyde => Succinate. Succinate semialdehyde + NAD+ + H2O <=> Succinate + NADH + H+ (R00713, EC 1.2.1.16). Catalysed by succinate-semialdehyde dehydrogenase / glutarate-semialdehyde dehydrogenase: gabD1 (AURUGA1_00604), gabD_1 (AURUGA1_01325), gabD_2 (AURUGA1_01423). Alternatively: Succinate semialdehyde + NADP+ + H2O <=> Succinate + NADPH + H+ (R00714, EC 1.2.1.16, 1.2.1.79). Catalysed by succinate-semialdehyde dehydrogenase / glutarate-semialdehyde dehydrogenase: gabD1, gabD_1, gabD_2.

[Further reactions]
* Succinate <=> Fumarate. Quinone + Succinate <=> Hydroquinone + Fumarate (R02164, EC 1.3.5.1). Catalysed by succinate dehydrogenase flavoprotein subunit: sdhA (AURUGA1_01307); succinate dehydrogenase iron-sulfur subunit: sdhB (AURUGA1_01308); succinate dehydrogenase cytochrome b subunit: AURUGA1_01305; succinate dehydrogenase membrane anchor subunit: AURUGA1_01306.
* Pyruvate => (S)-2-Acetolactate. (S)-2-Acetolactate + CO2 <=> 2 Pyruvate (R00226, EC 2.2.1.6). Catalysed by acetolactate synthase I/II/III large subunit: ilvB1 (AURUGA1_01097); acetolactate synthase I/III small subunit: ilvH (AURUGA1_01096).
